One subsystem of EMBL GEMs Micromonospora sediminicola DSM 45794, a genome-scale metabolic model of Micromonospora sediminicola DSM 45794: 51 reactions and 25 genes.
The model file names no subsystems; reactions are grouped by the subsystem or pathway that their identifiers have in BiGG, VMH, KEGG or MetaCyc, so a group may be only a fragment of its pathway.

- Butanoyl-CoA + FAD ⇌ Crotonoyl-CoA + FADH2 in the cytosol. Acyl-CoA dehydrogenase (butanoyl-CoA) (EC 1.3.99.3), encoded by WP_091565991.1 or WP_091574491.1 or WP_091574572.1 or WP_091576486.1 or WP_091581810.1 or WP_091582663.1.
- (S)-3-Hydroxybutanoyl-CoA ⇌ Crotonoyl-CoA + H2O in the cytosol. 3-hydroxyacyl-CoA dehydratase (3-hydroxybutanoyl-CoA) (EC 4.2.1.55), encoded by WP_091568996.1 or WP_091579474.1 or WP_091580741.1.
- FAD + Hexanoyl-CoA (n-C6:0CoA) ⇌ FADH2 + Trans-Hex-2-enoyl-CoA in the cytosol. Acyl-CoA dehydrogenase (hexanoyl-CoA) (EC 1.3.99.3), encoded by WP_091565991.1 or WP_091574491.1 or WP_091574572.1 or WP_091576486.1 or WP_091581810.1 or WP_091582663.1.
- (S)-3-Hydroxyhexanoyl-CoA ⇌ H2O + Trans-Hex-2-enoyl-CoA in the cytosol. 3-hydroxyacyl-CoA dehydratase (3-hydroxyhexanoyl-CoA) (EC 4.2.1.74), encoded by WP_091565682.1 or WP_091568996.1 or WP_091579474.1 or WP_091580741.1.
- FAD + Octanoyl-CoA (n-C8:0CoA) ⇌ FADH2 + Trans-Oct-2-enoyl-CoA in the cytosol. Acyl-CoA dehydrogenase (octanoyl-CoA) (EC 1.3.99.3), encoded by WP_091565991.1 or WP_091574572.1 or WP_091576486.1 or WP_091581810.1 or WP_091582663.1.
- (S)-3-Hydroxyoctanoyl-CoA ⇌ H2O + Trans-Oct-2-enoyl-CoA in the cytosol. 3-hydroxyacyl-CoA dehydratase (3-hydroxyoctanoyl-CoA) (EC 4.2.1.74), encoded by WP_091565682.1 or WP_091568996.1 or WP_091579474.1 or WP_091580741.1.
- Dodecanoyl-CoA (n-C12:0CoA) + FAD → Trans-Dodec-2-enoyl-CoA + FADH2 in the cytosol. Acyl-CoA dehydrogenase (dodecanoyl-CoA) (EC 1.3.99.3), encoded by WP_091565991.1 or WP_091574572.1 or WP_091576486.1 or WP_091581810.1 or WP_091582663.1.
- (S)-3-Hydroxydodecanoyl-CoA ⇌ Trans-Dodec-2-enoyl-CoA + H2O in the cytosol. 3-hydroxyacyl-CoA dehydratase (3-hydroxydodecanoyl-CoA) (EC 4.2.1.74), encoded by WP_091568996.1 or WP_091579474.1 or WP_091580741.1.
- FAD + Tetradecanoyl-CoA (n-C14:0CoA) ⇌ FADH2 + Trans-Tetradec-2-enoyl-CoA in the cytosol. Acyl-CoA dehydrogenase (tetradecanoyl-CoA) (EC 1.3.99.3), encoded by WP_091565991.1 or WP_091574572.1 or WP_091576486.1 or WP_091581810.1 or WP_091582663.1.
- Tetradecenoyl-CoA (n-C14:1CoA) ⇌ Trans-Tetradec-2-enoyl-CoA in the cytosol. 3-cis-2-trans-enoyl-CoA isomerase (EC 5.3.3.8), encoded by WP_091568996.1 or WP_091580741.1.
- (S)-3-Hydroxytetradecanoyl-CoA ⇌ H2O + Trans-Tetradec-2-enoyl-CoA in the cytosol. 3-hydroxyacyl-CoA dehydratase (3-hydroxytetradecanoyl-CoA) (EC 4.2.1.74), encoded by WP_091565682.1 or WP_091568996.1 or WP_091579474.1 or WP_091580741.1.
- FAD + Stearoyl-CoA (n-C18:0CoA) ⇌ FADH2 + Trans-Octadec-2-enoyl-CoA in the cytosol. Acyl-CoA dehydrogenase (octadecanoyl-CoA), encoded by WP_091565991.1 or WP_091574572.1 or WP_091576486.1 or WP_091581810.1 or WP_091582663.1.
- Octadecenoyl-CoA (n-C18:1CoA) ⇌ Trans-Octadec-2-enoyl-CoA in the cytosol. 3-cis-2-trans-enoyl-CoA isomerase (EC 5.3.3.8), encoded by WP_091568996.1 or WP_091580741.1.
- (S)-3-Hydroxyoctadecanoyl-CoA ⇌ H2O + Trans-Octadec-2-enoyl-CoA in the cytosol. 3-hydroxyacyl-CoA dehydratase (3-hydroxyoctadecanoyl-CoA) (EC 4.2.1.134), encoded by WP_091568996.1 or WP_091579474.1 or WP_091580741.1.
- Hexadecenoyl-CoA (n-C16:1CoA) ⇌ Trans-Hexadec-2-enoyl-CoA in the cytosol. 3-cis-2-trans-enoyl-CoA isomerase (EC 5.3.3.8), encoded by WP_091568996.1 or WP_091580741.1.
- FAD + Palmitoyl-CoA (n-C16:0CoA) ⇌ FADH2 + Trans-Hexadec-2-enoyl-CoA in the cytosol. Acyl-CoA dehydrogenase (hexadecanoyl-CoA) (EC 1.3.99.3), encoded by WP_091565991.1 or WP_091574572.1 or WP_091576486.1 or WP_091581810.1 or WP_091582663.1.
- (S)-3-Hydroxyhexadecanoyl-CoA ⇌ H2O + Trans-Hexadec-2-enoyl-CoA in the cytosol. 3-hydroxyacyl-CoA dehydratase (3-hydroxyhexadecanoyl-CoA) (EC 4.2.1.74), encoded by WP_091565682.1 or WP_091568996.1 or WP_091579474.1 or WP_091580741.1.
- 2 Acetyl-CoA ⇌ Acetoacetyl-CoA + CoA in the cytosol. Acetyl-CoA C-acetyltransferase (EC 2.3.1.9), encoded by WP_091565742.1 or WP_091571355.1 or WP_091580068.1 or WP_091581929.1.
- Acetoacetyl-CoA + H+ + NADH ⇌ (S)-3-Hydroxybutanoyl-CoA + NAD+ in the cytosol. 3-hydroxyacyl-CoA dehydrogenase (acetoacetyl-CoA) (EC 1.1.1.35), encoded by WP_091571292.1 or WP_091571329.1 or WP_091579474.1.
- (S)-3-Hydroxybutanoyl-CoA + NAD+ → Acetoacetyl-CoA + H+ + NADH in the cytosol. 3-hydroxyacyl-CoA dehydrogenase (acetoacetyl-CoA) (EC 1.1.1.35), encoded by WP_091575424.1 or WP_091579474.1.
- Acetoacetyl-CoA + CoA → 2 Acetyl-CoA in the cytosol. 3-ketoacyl-CoA thiolase (EC 2.3.1.9), encoded by WP_091565742.1 or WP_091568155.1 or WP_091581929.1.
- Acetyl-CoA + Butanoyl-CoA ⇌ 3-Oxohexanoyl-CoA + CoA in the cytosol. Acetyl-CoA C-acyltransferase (butanoyl-CoA) (r) (EC 2.3.1.9), encoded by WP_091565742.1.
- 3-Oxohexanoyl-CoA + H+ + NADH ⇌ (S)-3-Hydroxyhexanoyl-CoA + NAD+ in the cytosol. 3-hydroxyacyl-CoA dehydrogenase (3-oxohexanoyl-CoA) (EC 1.1.1.35), encoded by WP_091571292.1 or WP_091571329.1 or WP_091579474.1.
- (S)-3-Hydroxyhexanoyl-CoA + NAD+ → 3-Oxohexanoyl-CoA + H+ + NADH in the cytosol. 3-hydroxyacyl-CoA dehydrogenase (3-oxohexanoyl-CoA) (EC 1.1.1.35), encoded by WP_091575424.1 or WP_091579474.1.
- Acetyl-CoA + Hexanoyl-CoA (n-C6:0CoA) ⇌ 3-Oxooctanoyl-CoA + CoA in the cytosol. Acetyl-CoA C-acyltransferase (hexanoyl-CoA) (r) (EC 2.3.1.9), encoded by WP_091565742.1.
- 3-Oxooctanoyl-CoA + H+ + NADH ⇌ (S)-3-Hydroxyoctanoyl-CoA + NAD+ in the cytosol. 3-hydroxyacyl-CoA dehydrogenase (3-oxooctanoyl-CoA) (EC 1.1.1.35), encoded by WP_091571292.1 or WP_091571329.1 or WP_091579474.1.
- (S)-3-Hydroxyoctanoyl-CoA + NAD+ → 3-Oxooctanoyl-CoA + H+ + NADH in the cytosol. 3-hydroxyacyl-CoA dehydrogenase (3-oxooctanoyl-CoA) (EC 1.1.1.35), encoded by WP_091575424.1 or WP_091579474.1.
- Acetyl-CoA + Octanoyl-CoA (n-C8:0CoA) ⇌ 3-Oxodecanoyl-CoA + CoA in the cytosol. Acetyl-CoA C-acyltransferase (octanoyl-CoA) (r) (EC 2.3.1.9), encoded by WP_091565742.1.
- 3-Oxodecanoyl-CoA + H+ + NADH ⇌ (S)-3-Hydroxydecanoyl-CoA + NAD+ in the cytosol. 3-hydroxyacyl-CoA dehydrogenase (3-oxodecanoyl-CoA) (EC 1.1.1.35), encoded by WP_091571292.1 or WP_091571329.1 or WP_091579474.1.
- (S)-3-Hydroxydecanoyl-CoA ⇌ Trans-Dec-2-enoyl-CoA + H2O in the cytosol. 3-hydroxyacyl-CoA dehydratase (3-hydroxydecanoyl-CoA) (EC 4.2.1.74), encoded by WP_091565682.1 or WP_091568996.1 or WP_091579474.1 or WP_091580741.1.
- Decanoyl-CoA (n-C10:0CoA) + FAD ⇌ Trans-Dec-2-enoyl-CoA + FADH2 in the cytosol. Acyl-CoA dehydrogenase (decanoyl-CoA) (EC 1.3.99.3), encoded by WP_091565991.1 or WP_091574572.1 or WP_091576486.1 or WP_091581810.1 or WP_091582663.1.
- (S)-3-Hydroxydecanoyl-CoA + NAD+ → 3-Oxodecanoyl-CoA + H+ + NADH in the cytosol. 3-hydroxyacyl-CoA dehydrogenase (3-oxodecanoyl-CoA) (EC 1.1.1.35), encoded by WP_091575424.1 or WP_091579474.1.
- Acetyl-CoA + Dodecanoyl-CoA (n-C12:0CoA) ⇌ 3-Oxotetradecanoyl-CoA + CoA in the cytosol. Acetyl-CoA C-acyltransferase (dodecanoyl-CoA) (r) (EC 2.3.1.9), encoded by WP_091565742.1.
- 3-Oxotetradecanoyl-CoA + H+ + NADH ⇌ (S)-3-Hydroxytetradecanoyl-CoA + NAD+ in the cytosol. 3-hydroxyacyl-CoA dehydrogenase (3-oxotetradecanoyl-CoA) (EC 1.1.1.35), encoded by WP_091571292.1 or WP_091571329.1 or WP_091579474.1.
- (S)-3-Hydroxytetradecanoyl-CoA + NAD+ → 3-Oxotetradecanoyl-CoA + H+ + NADH in the cytosol. 3-hydroxyacyl-CoA dehydrogenase (3-oxotetradecanoyl-CoA) (EC 1.1.1.35), encoded by WP_091575424.1 or WP_091579474.1.
- Acetyl-CoA + Tetradecanoyl-CoA (n-C14:0CoA) ⇌ 3-Oxohexadecanoyl-CoA + CoA in the cytosol. Acetyl-CoA C-acyltransferase (tetradecanoyl-CoA) (r) (EC 2.3.1.9), encoded by WP_091565742.1.
- 3-Oxohexadecanoyl-CoA + H+ + NADH ⇌ (S)-3-Hydroxyhexadecanoyl-CoA + NAD+ in the cytosol. 3-hydroxyacyl-CoA dehydrogenase (3-oxohexadecanoyl-CoA) (EC 1.1.1.35), encoded by WP_091571292.1 or WP_091571329.1 or WP_091579474.1.
- (S)-3-Hydroxyhexadecanoyl-CoA + NAD+ → 3-Oxohexadecanoyl-CoA + H+ + NADH in the cytosol. 3-hydroxyacyl-CoA dehydrogenase (3-oxohexadecanoyl-CoA) (EC 1.1.1.35), encoded by WP_091575424.1 or WP_091579474.1.
- 3-Oxooctadecanoyl-CoA + CoA ⇌ Acetyl-CoA + Palmitoyl-CoA (n-C16:0CoA) in the cytosol. Acetyl-CoA acyltransferase (hexadecanoyl-CoA), (r), encoded by WP_091565742.1 or WP_091568155.1.
- Acetyl-CoA + ATP + Bicarbonate → ADP + H+ + Malonyl-CoA + Phosphate in the cytosol. Acetyl-CoA carboxylase (EC 6.4.1.2), no gene assigned.
- Acyl carrier protein + Malonyl-CoA ⇌ CoA + Malonyl-[acyl-carrier protein] in the cytosol. Malonyl-CoA-ACP transacylase (EC 2.3.1.86), encoded by WP_091572570.1.
- Acetyl-ACP + H+ + Malonyl-[acyl-carrier protein] → Acyl carrier protein + Acetoacetyl-ACP + CO2 in the cytosol. Beta-ketoacyl-ACP synthase (EC 2.3.1.86), encoded by WP_091573943.1 or WP_091574137.1 or WP_091574144.1 or WP_091574146.1.
- Acyl carrier protein + Acetyl-CoA ⇌ Acetyl-ACP + CoA in the cytosol. Acetyl-CoA ACP transacylase (EC 2.3.1.86), encoded by WP_091573943.1 or WP_091574144.1.
- Acetyl-CoA + H+ + Malonyl-[acyl-carrier protein] → Acetoacetyl-ACP + CO2 + CoA in the cytosol. Beta-ketoacyl-ACP synthase (2) (EC 2.3.1.180), encoded by WP_091573943.1 or WP_091574144.1 or WP_091576860.1.
- Dodecanoyl-ACP (n-C12:0ACP) + 2 H+ + Malonyl-[acyl-carrier protein] + NADPH → (R)-3-Hydroxytetradecanoyl-[acyl-carrier protein] + Acyl carrier protein + CO2 + NADP+ in the cytosol. 3-hydroxy-myristoyl-ACP synthesis, encoded by WP_091571079.1 and WP_091574137.1.
- H+ + Malonyl-[acyl-carrier protein] → Acetyl-ACP + CO2 in the cytosol. Malonyl-ACP decarboxylase (EC 4.1.1.87), encoded by WP_091573943.1 or WP_091574144.1.
- 3-Oxododecanoyl-CoA + CoA → Acetyl-CoA + Decanoyl-CoA (n-C10:0CoA) in the cytosol. Acetyl-CoA C-acyltransferase (decanoyl-CoA) (r) (EC 2.3.1.9), encoded by WP_091565742.1.
- 3-Oxododecanoyl-CoA + H+ + NADH ⇌ (S)-3-Hydroxydodecanoyl-CoA + NAD+ in the cytosol. 3-hydroxyacyl-CoA dehydrogenase (3-oxododecanoyl-CoA) (EC 1.1.1.35), encoded by WP_091571292.1 or WP_091571329.1 or WP_091579474.1.
- (S)-3-Hydroxydodecanoyl-CoA + NAD+ → 3-Oxododecanoyl-CoA + H+ + NADH in the cytosol. 3-hydroxyacyl-CoA dehydrogenase (3-oxododecanoyl-CoA) (EC 1.1.1.35), encoded by WP_091575424.1 or WP_091579474.1.
- 3-Oxooctadecanoyl-CoA + H+ + NADH ⇌ (S)-3-Hydroxyoctadecanoyl-CoA + NAD+ in the cytosol. 3-hydroxyacyl-CoA dehydrogenase (3-oxooctadecanoyl-CoA), peroxisomal (EC 1.1.1.35), encoded by WP_091571292.1 or WP_091571329.1 or WP_091579474.1.
- (S)-3-Hydroxyoctadecanoyl-CoA + NAD+ → 3-Oxooctadecanoyl-CoA + H+ + NADH in the cytosol. 3-hydroxyacyl-CoA dehydrogenase (3-oxooctadecanoyl-CoA) (EC 1.1.1.35), encoded by WP_091579474.1.

Genes: WP_091565742.1, WP_091571355.1, WP_091580068.1, WP_091581929.1, WP_091568155.1, WP_091565991.1, WP_091574491.1, WP_091574572.1, WP_091576486.1, WP_091581810.1, WP_091582663.1, WP_091573943.1, WP_091574144.1, WP_091568996.1, WP_091580741.1, WP_091579474.1, WP_091565682.1, WP_091571292.1, WP_091571329.1, WP_091575424.1, WP_091574137.1, WP_091574146.1, WP_091576860.1, WP_091571079.1, WP_091572570.1

Subsystem: Membrane Lipid Metabolism